Purine metabolism - Oceanobacillus iheyensis
KEGG pathway oih00230
Organism: Oceanobacillus iheyensis (Prokaryotes > Bacteria > Bacilli > Oceanobacillus)
Genes are placed on KEGG's reference pathway by orthology. The organism may not use every step.
Class: Metabolism > Nucleotide metabolism

De novo purine biosynthesis, PRPP + glutamine => IMP (module M00048, complete in this genome):
1) 5-Phospho-alpha-D-ribose 1-diphosphate + L-Glutamine => 5-Phosphoribosylamine. 5-Phosphoribosylamine + Diphosphate + L-Glutamate <=> L-Glutamine + 5-Phospho-alpha-D-ribose 1-diphosphate + H2O (R01072, EC 2.4.2.14). Catalysed by amidophosphoribosyltransferase: purF (OB0746).
2) 5-Phosphoribosylamine => 5'-Phosphoribosylglycinamide. ATP + 5-Phosphoribosylamine + Glycine <=> ADP + Orthophosphate + 5'-Phosphoribosylglycinamide (R04144, EC 6.3.4.13). Catalysed by phosphoribosylamine---glycine ligase: OB0750.
3) 5'-Phosphoribosylglycinamide => 5'-Phosphoribosyl-N-formylglycinamide. 10-Formyltetrahydrofolate + 5'-Phosphoribosylglycinamide <=> Tetrahydrofolate + 5'-Phosphoribosyl-N-formylglycinamide (R04325, EC 2.1.2.2). Catalysed by phosphoribosylglycinamide formyltransferase 1: OB0748.
4) 5'-Phosphoribosyl-N-formylglycinamide => 2-(Formamido)-N1-(5'-phosphoribosyl)acetamidine. ATP + 5'-Phosphoribosyl-N-formylglycinamide + L-Glutamine + H2O <=> ADP + Orthophosphate + 2-(Formamido)-N1-(5'-phosphoribosyl)acetamidine + L-Glutamate (R04463, EC 6.3.5.3). Catalysed by phosphoribosylformylglycinamidine synthase subunit PurS: OB0743; phosphoribosylformylglycinamidine synthase subunit PurQ / glutaminase: OB0744; phosphoribosylformylglycinamidine synthase subunit PurL: OB0745.
5) 2-(Formamido)-N1-(5'-phosphoribosyl)acetamidine => Aminoimidazole ribotide. ATP + 2-(Formamido)-N1-(5'-phosphoribosyl)acetamidine <=> ADP + Orthophosphate + Aminoimidazole ribotide (R04208, EC 6.3.3.1). Catalysed by phosphoribosylformylglycinamidine cyclo-ligase: OB0747.
6) Aminoimidazole ribotide => 5-Carboxyamino-1-(5-phospho-D-ribosyl)imidazole. ATP + Aminoimidazole ribotide + HCO3- <=> ADP + Orthophosphate + 5-Carboxyamino-1-(5-phospho-D-ribosyl)imidazole (R07404, EC 6.3.4.18). Catalysed by 5-(carboxyamino)imidazole ribonucleotide synthase: OB0740.
7) 5-Carboxyamino-1-(5-phospho-D-ribosyl)imidazole <=> 1-(5-Phospho-D-ribosyl)-5-amino-4-imidazolecarboxylate (R07405, EC 5.4.99.18). Catalysed by 5-(carboxyamino)imidazole ribonucleotide mutase: OB0739.
8) 1-(5-Phospho-D-ribosyl)-5-amino-4-imidazolecarboxylate <=> 1-(5'-Phosphoribosyl)-5-amino-4-(N-succinocarboxamide)-imidazole. ATP + 1-(5-Phospho-D-ribosyl)-5-amino-4-imidazolecarboxylate + L-Aspartate <=> ADP + Orthophosphate + 1-(5'-Phosphoribosyl)-5-amino-4-(N-succinocarboxamide)-imidazole (R04591, EC 6.3.2.6). Catalysed by phosphoribosylaminoimidazole-succinocarboxamide synthase: OB0742.
9) 1-(5'-Phosphoribosyl)-5-amino-4-(N-succinocarboxamide)-imidazole <=> 1-(5'-Phosphoribosyl)-5-amino-4-imidazolecarboxamide. 1-(5'-Phosphoribosyl)-5-amino-4-(N-succinocarboxamide)-imidazole <=> Fumarate + 1-(5'-Phosphoribosyl)-5-amino-4-imidazolecarboxamide (R04559, EC 4.3.2.2). Catalysed by adenylosuccinate lyase: OB0741.
10) 1-(5'-Phosphoribosyl)-5-amino-4-imidazolecarboxamide => 1-(5'-Phosphoribosyl)-5-formamido-4-imidazolecarboxamide. 10-Formyltetrahydrofolate + 1-(5'-Phosphoribosyl)-5-amino-4-imidazolecarboxamide <=> Tetrahydrofolate + 1-(5'-Phosphoribosyl)-5-formamido-4-imidazolecarboxamide (R04560, EC 2.1.2.3). Catalysed by phosphoribosylaminoimidazolecarboxamide formyltransferase / IMP cyclohydrolase: purH (OB0749).
11) 1-(5'-Phosphoribosyl)-5-formamido-4-imidazolecarboxamide <=> IMP. IMP + H2O <=> 1-(5'-Phosphoribosyl)-5-formamido-4-imidazolecarboxamide (R01127, EC 3.5.4.10). Catalysed by phosphoribosylaminoimidazolecarboxamide formyltransferase / IMP cyclohydrolase: purH.

Guanine ribonucleotide biosynthesis, IMP => GDP,GTP (module M00050, complete in this genome):
1) IMP => Xanthosine 5'-phosphate. IMP + NAD+ + H2O <=> Xanthosine 5'-phosphate + NADH + H+ (R01130, EC 1.1.1.205). Catalysed by IMP dehydrogenase: OB0010.
2) Xanthosine 5'-phosphate => GMP. ATP + Xanthosine 5'-phosphate + Ammonia <=> AMP + Diphosphate + GMP (R01230, EC 6.3.5.2). Catalysed by GMP synthase (glutamine-hydrolysing): guaA (OB0716). Alternatively: ATP + Xanthosine 5'-phosphate + L-Glutamine + H2O <=> AMP + Diphosphate + GMP + L-Glutamate (R01231, EC 6.3.5.2). Catalysed by GMP synthase (glutamine-hydrolysing): guaA.
3) GMP <=> GDP. ATP + GMP <=> ADP + GDP (R00332, EC 2.7.4.8). Catalysed by guanylate kinase: OB1502.
4) GDP <=> GTP. ATP + GDP <=> ADP + GTP (R00330, EC 2.7.4.6). Catalysed by nucleoside-diphosphate kinase: ndk (OB1787).

Adenine ribonucleotide biosynthesis, IMP => ADP,ATP (module M00049, complete in this genome):
1) IMP => N6-(1,2-Dicarboxyethyl)-AMP. GTP + IMP + L-Aspartate <=> GDP + Orthophosphate + N6-(1,2-Dicarboxyethyl)-AMP (R01135, EC 6.3.4.4). Catalysed by adenylosuccinate synthase: purA (OB3453).
2) N6-(1,2-Dicarboxyethyl)-AMP => AMP. N6-(1,2-Dicarboxyethyl)-AMP <=> Fumarate + AMP (R01083, EC 4.3.2.2). Catalysed by adenylosuccinate lyase: OB0741.
3) AMP <=> ADP. ATP + AMP <=> 2 ADP (R00127, EC 2.7.4.3). Catalysed by adenylate kinase: adk (OB0140).
4) ADP <=> ATP. ATP + NDP <=> ADP + Nucleoside triphosphate (R00331, EC 2.7.4.6). Catalysed by nucleoside-diphosphate kinase: ndk.

Deoxyribonucleotide biosynthesis, ADP/GDP/CDP/UDP => dATP/dGTP/dCTP/dUTP (module M00053, complete in this genome):
1) ADP => dADP. dADP + Thioredoxin disulfide + H2O <=> Thioredoxin + ADP (R02017, EC 1.17.4.1). Catalysed by ribonucleoside-diphosphate reductase alpha chain: OB3089; ribonucleoside-diphosphate reductase beta chain: OB3087.
2) dADP <=> dATP. ATP + dADP <=> ADP + dATP (R01137, EC 2.7.4.6). Catalysed by nucleoside-diphosphate kinase: ndk.
3) New starting compound: GDP => dGDP. dGDP + Thioredoxin disulfide + H2O <=> GDP + Thioredoxin (R02019, EC 1.17.4.1). Catalysed by ribonucleoside-diphosphate reductase alpha chain: OB3089; ribonucleoside-diphosphate reductase beta chain: OB3087.
4) dGDP <=> dGTP. ATP + dGDP <=> ADP + dGTP (R01857, EC 2.7.4.6). Catalysed by nucleoside-diphosphate kinase: ndk.
5) New starting compound: CDP => dCDP. dCDP + Thioredoxin disulfide + H2O <=> Thioredoxin + CDP (R02024, EC 1.17.4.1). Catalysed by ribonucleoside-diphosphate reductase alpha chain: OB3089; ribonucleoside-diphosphate reductase beta chain: OB3087.
6) dCDP => dCTP. ATP + dCDP <=> ADP + dCTP (R02326, EC 2.7.4.6). Catalysed by nucleoside-diphosphate kinase: ndk.
7) New starting compound: UDP => dUDP. dUDP + Thioredoxin disulfide + H2O <=> Thioredoxin + UDP (R02018, EC 1.17.4.1). Catalysed by ribonucleoside-diphosphate reductase alpha chain: OB3089; ribonucleoside-diphosphate reductase beta chain: OB3087.
8) dUDP => dUTP. ATP + dUDP <=> ADP + dUTP (R02331, EC 2.7.4.6). Catalysed by nucleoside-diphosphate kinase: ndk.

Adenine ribonucleotide degradation, AMP => Urate (module M00958, partly present):
1) AMP => IMP. Reaction R00181. No gene is listed for this step.
2) IMP => Inosine. IMP + H2O <=> Inosine + Orthophosphate (R01126, EC 3.1.3.5). Catalysed by 5'-nucleotidase: OB2373.
3) From the substrate of step 1: AMP => Adenosine. AMP + H2O <=> Adenosine + Orthophosphate (R00183, EC 3.1.3.5). Catalysed by 5'-nucleotidase: OB2373.
4) Adenosine => Inosine. Adenosine + H2O <=> Inosine + Ammonia (R01560, EC 3.5.4.4). Catalysed by purine-nucleoside/S-methyl-5'-thioadenosine phosphorylase / adenosine deaminase: OB1478.
5) Inosine <=> Hypoxanthine. Inosine + Orthophosphate <=> Hypoxanthine + alpha-D-Ribose 1-phosphate (R01863, EC 2.4.2.1). Catalysed by purine-nucleoside phosphorylase: pnp (OB1845); purine-nucleoside phosphorylase: OB2345; purine-nucleoside/S-methyl-5'-thioadenosine phosphorylase / adenosine deaminase: OB1478.
6) Hypoxanthine => Xanthine. Reaction R01768 or R01769. No gene is listed for this step.
7) Xanthine => Urate. Reaction R02103 or R02107. No gene is listed for this step.

Guanine ribonucleotide degradation, GMP => Urate (module M00959, partly present):
1) GMP => Guanosine. GMP + H2O <=> Guanosine + Orthophosphate (R01227, EC 3.1.3.5). Catalysed by 5'-nucleotidase: OB2373.
2) Guanosine <=> Guanine. Guanosine + Orthophosphate <=> Guanine + alpha-D-Ribose 1-phosphate (R02147, EC 2.4.2.1). Catalysed by purine-nucleoside phosphorylase: pnp; purine-nucleoside phosphorylase: OB2345; purine-nucleoside/S-methyl-5'-thioadenosine phosphorylase / adenosine deaminase: OB1478.
3) Guanine => Xanthine. Guanine + H2O <=> Xanthine + Ammonia (R01676, EC 3.5.4.3). Catalysed by guanine deaminase: OB0384.
4) Xanthine => Urate. Reaction R02103 or R02107. No gene is listed for this step.

Further reactions:
* D-Ribose 5-phosphate => 5-Phospho-alpha-D-ribose 1-diphosphate. ATP + D-Ribose 5-phosphate <=> AMP + 5-Phospho-alpha-D-ribose 1-diphosphate (R01049, EC 2.7.6.1). Catalysed by ribose-phosphate pyrophosphokinase: OB0059.
* 1-(5'-Phosphoribosyl)-5-amino-4-imidazolecarboxamide <=> 5-Amino-4-imidazolecarboxyamide. 1-(5'-Phosphoribosyl)-5-amino-4-imidazolecarboxamide + Diphosphate <=> 5-Amino-4-imidazolecarboxyamide + 5-Phospho-alpha-D-ribose 1-diphosphate (R04378, EC 2.4.2.7). Catalysed by adenine phosphoribosyltransferase: apt (OB2025).
* Adenine => Hypoxanthine. Adenine + H2O <=> Hypoxanthine + Ammonia (R01244, EC 3.5.4.2). Catalysed by adenine deaminase: OB0751, adeC (OB1030).
* Hypoxanthine => IMP. IMP + Diphosphate <=> Hypoxanthine + 5-Phospho-alpha-D-ribose 1-diphosphate (R01132, EC 2.4.2.8). Catalysed by hypoxanthine phosphoribosyltransferase: OB0078.
* Adenine <=> Deoxyadenosine. Deoxyadenosine + Orthophosphate <=> Adenine + 2-Deoxy-D-ribose 1-phosphate (R02557, EC 2.4.2.1). Catalysed by purine-nucleoside phosphorylase: pnp; purine-nucleoside phosphorylase: OB2345.
* Deoxyadenosine => dAMP. ATP + Deoxyadenosine <=> ADP + dAMP (R02089, EC 2.7.1.76). Catalysed by deoxyadenosine/deoxycytidine kinase: OB0015.
* dAMP <=> dADP. ATP + dAMP <=> ADP + dADP (R01547, EC 2.7.4.3). Catalysed by adenylate kinase: adk.
* dAMP <=> Deoxyadenosine. dAMP + H2O <=> Deoxyadenosine + Orthophosphate (R02088, EC 3.1.3.5). Catalysed by 5'-nucleotidase: OB2373.
* Deoxyinosine <=> Hypoxanthine. Deoxyinosine + Orthophosphate <=> Hypoxanthine + 2-Deoxy-D-ribose 1-phosphate (R02748, EC 2.4.2.1). Catalysed by purine-nucleoside phosphorylase: pnp; purine-nucleoside phosphorylase: OB2345.
* AMP <=> Adenine. AMP + Diphosphate <=> Adenine + 5-Phospho-alpha-D-ribose 1-diphosphate (R00190, EC 2.4.2.7). Catalysed by adenine phosphoribosyltransferase: apt.
* Inosine => Hypoxanthine. Inosine + H2O <=> Hypoxanthine + D-Ribose (R01770, EC 3.2.2.1). Catalysed by purine nucleosidase: OB2433.
* Adenosine => Adenine. Adenosine + H2O <=> Adenine + D-Ribose (R01245, EC 3.2.2.1). Catalysed by purine nucleosidase: OB2433.
* Adenosine <=> Adenine. Adenosine + Orthophosphate <=> Adenine + alpha-D-Ribose 1-phosphate (R01561, EC 2.4.2.1). Catalysed by purine-nucleoside phosphorylase: pnp; purine-nucleoside phosphorylase: OB2345; purine-nucleoside/S-methyl-5'-thioadenosine phosphorylase / adenosine deaminase: OB1478.
* Xanthine => Xanthosine 5'-phosphate. Xanthosine 5'-phosphate + Diphosphate <=> Xanthine + 5-Phospho-alpha-D-ribose 1-diphosphate (R02142, EC 2.4.2.22, 2.4.2.8). Catalysed by hypoxanthine phosphoribosyltransferase: OB0078; xanthine phosphoribosyltransferase: OB1061.
* Xanthosine 5'-phosphate => Xanthosine. Xanthosine 5'-phosphate + H2O <=> Xanthosine + Orthophosphate (R02719, EC 3.1.3.5). Catalysed by 5'-nucleotidase: OB2373.
* Xanthosine => Xanthine. Xanthosine + H2O <=> Xanthine + D-Ribose (R02143, EC 3.2.2.1). Catalysed by purine nucleosidase: OB2433.
* Xanthosine <=> Xanthine. Xanthosine + Orthophosphate <=> Xanthine + alpha-D-Ribose 1-phosphate (R02297, EC 2.4.2.1). Catalysed by purine-nucleoside phosphorylase: pnp; purine-nucleoside phosphorylase: OB2345.
* Allantoate => (S)-Ureidoglycine. Allantoate + H2O <=> (S)-Ureidoglycine + Ammonia + CO2 (R02423, EC 3.5.3.9). Catalysed by allantoate deiminase: OB3444, OB3286.
* P1,P4-Bis(5'-adenosyl)tetraphosphate => ADP. P1,P4-Bis(5'-adenosyl)tetraphosphate + H2O <=> 2 ADP (R00125, EC 3.6.1.41). Catalysed by bis(5'-nucleosyl)-tetraphosphatase (symmetrical): OB1223.
* GMP => IMP. IMP + Ammonia + NADP+ <=> GMP + NADPH + H+ (R01134, EC 1.7.1.7). Catalysed by GMP reductase: OB1310.
* Guanosine => Guanine. Guanosine + H2O <=> Guanine + D-Ribose (R01677, EC 3.2.2.1). Catalysed by purine nucleosidase: OB2433.
* Guanine => GMP. GMP + Diphosphate <=> Guanine + 5-Phospho-alpha-D-ribose 1-diphosphate (R01229, EC 2.4.2.22, 2.4.2.8). Catalysed by hypoxanthine phosphoribosyltransferase: OB0078; xanthine phosphoribosyltransferase: OB1061.
* dGTP => dGMP. dGTP + H2O <=> dGMP + Diphosphate (R01855, EC 3.6.1.-). Catalysed by XTP/dITP diphosphohydrolase: OB2105.
* dGMP <=> Deoxyguanosine. dGMP + H2O <=> Deoxyguanosine + Orthophosphate (R01968, EC 3.1.3.5). Catalysed by 5'-nucleotidase: OB2373.
* Deoxyguanosine <=> dGMP. ATP + Deoxyguanosine <=> ADP + dGMP (R01967, EC 2.7.1.113). Catalysed by deoxyguanosine kinase: OB0016.
* dGMP <=> dGDP. ATP + dGMP <=> ADP + dGDP (R02090, EC 2.7.4.8). Catalysed by guanylate kinase: OB1502.
* N6-Succino-2-amino-2'-deoxyadenylate => dZMP. N6-Succino-2-amino-2'-deoxyadenylate <=> dZMP + Fumarate (R12851, EC 4.3.2.2). Catalysed by adenylosuccinate lyase: OB0741.
* dZMP => dZDP. dZMP + ATP <=> dZDP + ADP (R12852, EC 2.7.4.8). Catalysed by guanylate kinase: OB1502.
* dZDP => dZTP. dZDP + ATP <=> dZTP + ADP (R12853, EC 2.7.4.6). Catalysed by nucleoside-diphosphate kinase: ndk.
* Deoxyguanosine <=> Guanine. Deoxyguanosine + Orthophosphate <=> Guanine + 2-Deoxy-D-ribose 1-phosphate (R01969, EC 2.4.2.1). Catalysed by purine-nucleoside phosphorylase: pnp; purine-nucleoside phosphorylase: OB2345.
* GTP => Guanosine 3'-diphosphate 5'-triphosphate. ATP + GTP <=> AMP + Guanosine 3'-diphosphate 5'-triphosphate (R00429, EC 2.7.6.5). Catalysed by GTP diphosphokinase / guanosine-3',5'-bis(diphosphate) 3'-diphosphatase: relA (OB2024); GTP pyrophosphokinase: OB1220.
* Guanosine 3',5'-bis(diphosphate) <=> GDP. Guanosine 3',5'-bis(diphosphate) + H2O <=> GDP + Diphosphate (R00336, EC 3.1.7.2). Catalysed by GTP diphosphokinase / guanosine-3',5'-bis(diphosphate) 3'-diphosphatase: relA; guanosine-3',5'-bis(diphosphate) 3'-pyrophosphohydrolase: OB0536.
* ITP => IDP. ITP + H2O <=> IDP + Orthophosphate (R00719, EC 3.6.1.73). Catalysed by inosine/xanthosine triphosphatase: OB2237.
* IDP <=> ITP. ATP + IDP <=> ADP + ITP (R00722, EC 2.7.4.6). Catalysed by nucleoside-diphosphate kinase: ndk.
* ITP => IMP. ITP + H2O <=> IMP + Diphosphate (R00720, EC 3.6.1.66). Catalysed by XTP/dITP diphosphohydrolase: OB2105.
* ADP-ribose => D-Ribose 5-phosphate. ADP-ribose + H2O <=> AMP + D-Ribose 5-phosphate (R01054, EC 3.6.1.13, 3.6.1.-). Catalysed by ADP-ribose diphosphatase: nudF (OB1851), OB0789.
* alpha-D-Ribose 1-phosphate <=> D-Ribose 5-phosphate (R01057, EC 5.4.2.2, 5.4.2.7). Catalysed by phosphoglucomutase: OB3037; phosphopentomutase: drm (OB1846).
* XTP => Xanthosine 5'-phosphate. XTP + H2O <=> Xanthosine 5'-phosphate + Diphosphate (R02720, EC 3.6.1.66). Catalysed by XTP/dITP diphosphohydrolase: OB2105.
* dIDP <=> dITP. ATP + dIDP <=> ADP + dITP (R03530, EC 2.7.4.6). Catalysed by nucleoside-diphosphate kinase: ndk.
* dITP => 2'-Deoxyinosine 5'-phosphate. dITP + H2O <=> 2'-Deoxyinosine 5'-phosphate + Diphosphate (R03531, EC 3.6.1.66). Catalysed by XTP/dITP diphosphohydrolase: OB2105.
* 2',3'-Cyclic AMP => 3'-AMP. 2',3'-Cyclic AMP + H2O <=> 3'-AMP (R03537, EC 3.1.4.16). Catalysed by 2',3'-cyclic-nucleotide 2'-phosphodiesterase / 3'-nucleotidase: OB0598; 2',3'-cyclic-nucleotide 2'-phosphodiesterase: OB1626.
* 3'-AMP => Adenosine. 3'-AMP + H2O <=> Adenosine + Orthophosphate (R01562, EC 3.1.3.6). Catalysed by 2',3'-cyclic-nucleotide 2'-phosphodiesterase / 3'-nucleotidase: OB0598.
* 2',3'-Cyclic GMP => Guanosine 3'-phosphate. 2',3'-Cyclic GMP + H2O <=> Guanosine 3'-phosphate (R05135, EC 3.1.4.16). Catalysed by 2',3'-cyclic-nucleotide 2'-phosphodiesterase / 3'-nucleotidase: OB0598; 2',3'-cyclic-nucleotide 2'-phosphodiesterase: OB1626.
* Guanosine 3'-phosphate => Guanosine. Guanosine 3'-phosphate + H2O <=> Guanosine + Orthophosphate (R02148, EC 3.1.3.6). Catalysed by 2',3'-cyclic-nucleotide 2'-phosphodiesterase / 3'-nucleotidase: OB0598.
* Sulfate => Adenylyl sulfate. ATP + Sulfate <=> Diphosphate + Adenylyl sulfate (R00529, EC 2.7.7.4). Catalysed by sulfate adenylyltransferase: OB1659.
* Adenylyl sulfate => 3'-Phosphoadenylyl sulfate. ATP + Adenylyl sulfate <=> ADP + 3'-Phosphoadenylyl sulfate (R00509, EC 2.7.1.25). Catalysed by adenylylsulfate kinase: OB1661.

Modules complete in this genome:
* De novo purine biosynthesis, PRPP + glutamine => IMP (M00048)
* Adenine ribonucleotide biosynthesis, IMP => ADP,ATP (M00049)
* Guanine ribonucleotide biosynthesis, IMP => GDP,GTP (M00050)
* Deoxyribonucleotide biosynthesis, ADP/GDP/CDP/UDP => dATP/dGTP/dCTP/dUTP (M00053)
* PRPP biosynthesis, ribose-5P => PRPP (M00005)
